Reactive oxygen species (ROS) homeostasis

Organism: Cynara cardunculus var. scolymus
Source: Plant Reactome R-CCD-9607141

Inferred computationally, by protein orthology, from the curated rice pathway; names of forms and residue numbers follow that pathway's proteins.

Parent pathway: Detoxification; Root angle formation: elongation and curvature response
Contains the pathways:
- Generation of superoxide radicals
- Removal of superoxide radicals

Participating genes (sub-pathways included) (12): Ccrd_001889, Ccrd_002102, Ccrd_002564, Ccrd_007250, Ccrd_008172, Ccrd_009384, Ccrd_011597, Ccrd_016868, Ccrd_017340, Ccrd_019645, Ccrd_020666, Ccrd_020667
Oryza sativa Japonica Group genes: RBOHE, RBOHF